MapMan bin: Protein homeostasis > ubiquitin-proteasome system > ubiquitin-fold protein conjugation > Cullin-based ubiquitylation complexes > CUL3-BTB E3 ubiquitin ligase complexes > BTB/POZ substrate adaptor activities > substate adaptor (LRB)
Species: Chenopodium quinoa
Database: MapMan bin assignment (PLAZA 5.0)
Identifier: 19.2.2.8.2.2.2
Parent bin: Protein homeostasis > ubiquitin-proteasome system > ubiquitin-fold protein conjugation > Cullin-based ubiquitylation complexes > CUL3-BTB E3 ubiquitin ligase complexes > BTB/POZ substrate adaptor activities

Genes assigned to this bin (4):
- AUR62010791
- LOC110714216 (BTB/POZ domain-containing protein POB1-like)
- LOC110722636 (BTB/POZ domain-containing protein POB1-like)
- LOC110725195 (BTB/POZ domain-containing protein POB1-like)
